Carbon fixation in photosynthetic organisms in Arthrobacter sp. FB24
Subsystem of KBase model GCF_000196235.1, a genome-scale metabolic model of Arthrobacter sp. FB24. It holds 3 reactions and 8 genes.
The model file names no subsystems; reactions are grouped by the subsystem or pathway that their identifiers have in BiGG, VMH, KEGG or MetaCyc, so a group may be only a fragment of its pathway.

reaction | equation | compartment | EC | gene rule | PMID
rxn01334_c0: Sedoheptulose 1,7-bisphosphate D-glyceraldehyde-3-phosphate-lyase | Sedoheptulose 1,7-bisphosphate <-> Glycerone-phosphate + D-Erythrose4-phosphate | cytosol | 4.1.2.-, 4.1.2.13 | ARTH_RS02645 and ARTH_RS01415 | -
rxn00785_c0: D-Fructose 6-phosphate:D-glyceraldehyde-3-phosphate glycolaldehyde transferase | D-fructose-6-phosphate + Glyceraldehyde3-phosphate <-> D-Xylulose5-phosphate + D-Erythrose4-phosphate | cytosol | 2.2.1.1 | ARTH_RS10600 or (ARTH_RS20085 and ARTH_RS09105) or (ARTH_RS09110 and ARTH_RS20080) | -
rxn00548_c0: D-fructose-6-phosphate D-erythrose-4-phosphate-lyase (adding phosphate; acetyl-phosphate-forming) | Phosphate + D-fructose-6-phosphate -> H2O + Acetylphosphate + D-Erythrose4-phosphate | cytosol | 4.1.2.22 | ARTH_RS00755 | -

Genes: ARTH_RS02645, ARTH_RS01415, ARTH_RS00755, ARTH_RS10600, ARTH_RS20085, ARTH_RS09105, ARTH_RS09110, ARTH_RS20080